Organism: Rivibacter subsaxonicus. Proteins placed by automatic annotation (unreviewed entries).

Member: phosphatidylglycerol--prolipoprotein diacylglyceryl transferase (EC 2.5.1.145). Genes: lgt (EV670_3208, A0A4Q7VCQ3)
  L-cysteinyl-[prolipoprotein] + a 1,2-diacyl-sn-glycero-3-phospho-(1'-sn-glycerol) = an S-1,2-diacyl-sn-glyceryl-L-cysteinyl-[prolipoprotein] + sn-glycerol 1-phosphate + H(+) [RHEA:56712]

Pathway: lipoprotein biosynthesis (diacylglyceryl transfer) (protein modification) in Rivibacter subsaxonicus.
